Pathway: One carbon pool by folate - Campylobacter avium
KEGG pathway cavi00670
Organism: Campylobacter avium (Prokaryotes > Bacteria > Campylobacterota > Campylobacter)
Projected from a reference pathway through KEGG orthologs, so not all of it need apply to this organism.
Class: Metabolism > Metabolism of cofactors and vitamins

C1-unit interconversion, prokaryotes (module M00140, partly present):
1. Tetrahydrofolate <=> 5,10-Methylenetetrahydrofolate. 5,10-Methylenetetrahydrofolate + Glycine + H2O <=> Tetrahydrofolate + L-Serine (R00945, EC 2.1.2.1). Catalysed by glycine hydroxymethyltransferase: glyA (CAV_0426).
2. 5,10-Methylenetetrahydrofolate <=> 5,10-Methenyltetrahydrofolate. 5,10-Methylenetetrahydrofolate + NADP+ <=> 5,10-Methenyltetrahydrofolate + NADPH (R01220, EC 1.5.1.5). Catalysed by methylenetetrahydrofolate dehydrogenase (NADP+) / methenyltetrahydrofolate cyclohydrolase: folD (CAV_0875).
3. 5,10-Methenyltetrahydrofolate <=> 10-Formyltetrahydrofolate. 5,10-Methenyltetrahydrofolate + H2O <=> 10-Formyltetrahydrofolate + H+ (R01655, EC 3.5.4.9). Catalysed by methylenetetrahydrofolate dehydrogenase (NADP+) / methenyltetrahydrofolate cyclohydrolase: folD.
4. 10-Formyltetrahydrofolate <=> Tetrahydrofolate. Reaction R00943. No gene is listed for this step.

Further reactions:
L-Methionine => S-Adenosyl-L-methionine. Orthophosphate + Diphosphate + S-Adenosyl-L-methionine <=> ATP + L-Methionine + H2O (R00177, EC 2.5.1.6). Catalysed by S-adenosylmethionine synthetase: metK (CAV_1028).
5,10-Methylenetetrahydrofolate <=> Tetrahydrofolate. 5,10-Methylenetetrahydrofolate + dUMP + NADPH + H+ <=> Tetrahydrofolate + dTMP + NADP+ (R06613, EC 2.1.1.148). Catalysed by thymidylate synthase (FAD): thyX (CAV_1668).
5,10-Methylenetetrahydrofolate => 5-Methyltetrahydrofolate. 5-Methyltetrahydrofolate + NAD+ <=> 5,10-Methylenetetrahydrofolate + NADH + H+ (R07168, EC 1.5.1.54). Catalysed by methylenetetrahydrofolate reductase (NADH): metF (CAV_1084).
Folinic acid => 5,10-Methenyltetrahydrofolate. ATP + Folinic acid + H+ <=> ADP + Orthophosphate + 5,10-Methenyltetrahydrofolate (R02301, EC 6.3.3.2). Catalysed by 5-formyltetrahydrofolate cyclo-ligase: CAV_0664.
5,10-Methenyltetrahydrofolate => Tetrahydrofolate. 5'-Phosphoribosylglycinamide + 5,10-Methenyltetrahydrofolate + H2O <=> 5'-Phosphoribosyl-N-formylglycinamide + Tetrahydrofolate (R04326, EC 2.1.2.2). Catalysed by phosphoribosylglycinamide formyltransferase 1: purN (CAV_0009).
10-Formyltetrahydrofolate => Tetrahydrofolate. 10-Formyltetrahydrofolate + H2O <=> Formate + Tetrahydrofolate (R00944, EC 3.5.1.10). Catalysed by formyltetrahydrofolate deformylase: purU (CAV_0927).
10-Formyltetrahydrofolate <=> Tetrahydrofolate. 10-Formyltetrahydrofolate + 5'-Phosphoribosylglycinamide <=> Tetrahydrofolate + 5'-Phosphoribosyl-N-formylglycinamide (R04325, EC 2.1.2.2). Catalysed by phosphoribosylglycinamide formyltransferase 1: purN.
10-Formyltetrahydrofolate <=> Tetrahydrofolate. 10-Formyltetrahydrofolate + 1-(5'-Phosphoribosyl)-5-amino-4-imidazolecarboxamide <=> Tetrahydrofolate + 1-(5'-Phosphoribosyl)-5-formamido-4-imidazolecarboxamide (R04560, EC 2.1.2.3). Catalysed by phosphoribosylaminoimidazolecarboxamide formyltransferase / IMP cyclohydrolase: purH (CAV_0896).
